Organism: Coemansia reversa NRRL 1564. Proteins placed by automatic annotation (unreviewed entries).

Other members. Genes: COEREDRAFT_81744 (A0A2G5B9W6)

Pathway: 7,8-dihydroneopterin triphosphate biosynthesis (cofactor biosynthesis) in Coemansia reversa NRRL 1564.
